Organism: Candidatus Erwinia haradaeae. Proteins placed by automatic annotation (unreviewed entries).

Sub-pathway: 5-phospho-alpha-D-ribose 1-diphosphate from D-ribose 5-phosphate (route I)
Step 1 of 1: ribose-phosphate diphosphokinase (EC 2.7.6.1). Genes: prs (ERCIPSTX3056_403, A0A451DJZ1)
  D-ribose 5-phosphate + ATP = 5-phospho-alpha-D-ribose 1-diphosphate + AMP + H(+) [RHEA:15609]

Pathway: 5-phospho-alpha-D-ribose 1-diphosphate biosynthesis (metabolic intermediate biosynthesis) in Candidatus Erwinia haradaeae.
